Pathway: Apoptosis - fly - Ovis canadensis (bighorn sheep)
KEGG pathway ocan04214
Organism: Ovis canadensis (bighorn sheep) (Eukaryotes > Animals > Mammals > Artiodactyla)
Genes are placed on KEGG's reference pathway by orthology. The organism may not use every step.
Only part of this genome's gene assignments is listed here.
Class: Cellular Processes > Cell growth and death

Interactions and regulation (reference wiring, genes placed by orthology)
  ELF2/ELF1/ELF4 induces expression of CASP7.
  PRDX2/PRDX4 inhibits XIAP.
  XIAP inhibits CASP7.
  CASP7 inhibits PARP1.
  EIF2AK3 activates ATF4/138445340 [ATF4].
  ATF4/138445340 [ATF4] inhibits and represses expression of XIAP.
  HTRA2 inhibits XIAP.
  CASP8 activates CASP7.
  EGFR activates KRAS.
  KRAS activates BRAF.
  BRAF activates MAPK1/MAPK3.
  The complex of SAV1 + LATS1/LATS2 inhibits and represses expression of XIAP.
  MAP3K5 indirectly activates MAPK8/MAPK9/MAPK10.
  MAPK8/MAPK9/MAPK10 activates JUN by phosphorylation.
  ATR activates TP63.
  TRAF6 activates the complex of TAB2 + MAP3K7.
  MAP3K7 activates MAP2K7 by phosphorylation.
  MAP2K7 activates MAPK8/MAPK9/MAPK10 by phosphorylation.

Genes
  APAF1 (138437572): apoptotic protease-activating factor [K02084]
  TRAF6 (138421202): TNF receptor-associated factor 6 [K03175; EC 2.3.2.27]
  PRDX2 (138440867): peroxiredoxin 2/4 [K03386; EC 1.11.1.24]
  PRDX4 (138930173): peroxiredoxin 2/4 [K03386; EC 1.11.1.24]
  EGFR (138424380): epidermal growth factor receptor [K04361; EC 2.7.10.1]
  BRAF (138439564): B-Raf proto-oncogene serine/threonine-protein kinase [K04365; EC 2.7.11.1]
  MAPK1 (138422868): mitogen-activated protein kinase 1/3 [K04371; EC 2.7.11.24]
  MAPK3 (138428981): mitogen-activated protein kinase 1/3 [K04371; EC 2.7.11.24]
  ATF4 (138437921): cyclic AMP-dependent transcription factor ATF-4 [K04374]
  138445340: cyclic AMP-dependent transcription factor ATF-4 [K04374]
  CASP7 (138427710): caspase 7 [K04397; EC 3.4.22.60]
  CASP8 (138434119): caspase 8 [K04398; EC 3.4.22.61]
  TAB2 (138444933): TAK1-binding protein 2 [K04404]
  MAP3K5 (138444875): mitogen-activated protein kinase kinase kinase 5 [K04426; EC 2.7.11.25]
  MAP3K7 (138444800): mitogen-activated protein kinase kinase kinase 7 [K04427; EC 2.7.11.25]
  MAP2K7 (138440220): mitogen-activated protein kinase kinase 7 [K04431; EC 2.7.12.2]
  MAPK8 (138430308): mitogen-activated protein kinase 8/9/10 (c-Jun N-terminal kinase) [K04440; EC 2.7.11.24]
  MAPK9 (138440071): mitogen-activated protein kinase 8/9/10 (c-Jun N-terminal kinase) [K04440; EC 2.7.11.24]
  MAPK10 (138442181): mitogen-activated protein kinase 8/9/10 (c-Jun N-terminal kinase) [K04440; EC 2.7.11.24]
  JUN (138441758): transcription factor AP-1 [K04448]
  XIAP (138930474): E3 ubiquitin-protein ligase XIAP [K04725; EC 2.3.2.27]
  AIFM1 (138930492): apoptosis-inducing factor 1 [K04727; EC 1.-.-.-]
  MFN2 (138416047): mitofusin 2 [K06030; EC 3.6.5.-]
  ATR (138425482): serine/threonine-protein kinase ATR [K06640; EC 2.7.11.1]
  KRAS (138437725): GTPase KRas [K07827]
  RHOT1 (138414877): mitochondrial Rho GTPase 1 [K07870; EC 3.6.5.-]
  HTRA2 (138435640): HtrA serine peptidase 2 [K08669; EC 3.4.21.108]
  LATS1 (138444941): serine/threonine-protein kinase LATS1/2 [K08791; EC 2.7.11.1]
  LATS2 (138446614): serine/threonine-protein kinase LATS1/2 [K08791; EC 2.7.11.1]
  EIF2AK3 (138435550): eukaryotic translation initiation factor 2-alpha kinase 3 [K08860; EC 2.7.11.1]
  ELF2 (138422330): E74-like factor 1/2/4 [K09428]
  ELF1 (138446845): E74-like factor 1/2/4 [K09428]
  ELF4 (138930491): E74-like factor 1/2/4 [K09428]
  TP63 (138422647): tumor protein p63 [K10149]
  BIRC6 (138437057): baculoviral IAP repeat-containing protein 6 (apollon) [K10586; EC 2.3.2.23]
  SAV1 (138444396): scaffold protein salvador [K16686]
  PARP1 (138416018): poly [ADP-ribose] polymerase 1 [K24070; EC 2.4.2.30]
